Amino sugar and nucleotide sugar metabolism in Pyrobaculum neutrophilum (strain DSM 2338 / JCM 9278 / V24Sta)
Subsystem of Path2Models BMID000000141089, a genome-scale metabolic model of Pyrobaculum neutrophilum (strain DSM 2338 / JCM 9278 / V24Sta). It holds 11 reactions and 9 genes.
The model assigns no subsystems; reactions are grouped by the KEGG pathway of their KEGG reaction, so a group may be only a fragment of its pathway. Arrows are two-way because the pipeline did not curate directions.

- H2O + GDP-4-dehydro-6-deoxy-alpha-D-mannose(2-) <-> GDP-alpha-D-mannose in the intracellular. GDP-mannose 4,6-hydro-lyase (GDP-4-dehydro-6-deoxy-D-mannose-forming) (EC 4.2.1.47), encoded by TNEU_RS02440.
- H(+) + GTP + alpha-D-mannose 1-phosphate(2-) <-> diphosphate(3-) + GDP-alpha-D-mannose in the intracellular. GTP:alpha-D-mannose-1-phosphate guanylyltransferase (EC 2.7.7.13), encoded by TNEU_RS04465.
- H(+) + GDP-alpha-D-mannose + phosphate <-> H(+) + GDP(2-) + alpha-D-mannose 1-phosphate(2-) in the intracellular. GDP:D-mannose-1-phosphate guanylyltransferase (EC 2.7.7.22), encoded by TNEU_RS04465.
- alpha-D-mannose 1-phosphate(2-) <-> D-mannopyranose 6-phosphate(2-) in the intracellular. D-mannose 6-phosphate 1,6-phosphomutase (EC 5.4.2.8), encoded by TNEU_RS00095.
- beta-D-fructofuranose 6-phosphate(2-) <-> D-mannopyranose 6-phosphate(2-) in the intracellular. D-mannose-6-phosphate aldose-ketose-isomerase (EC 5.3.1.8), encoded by TNEU_RS03355.
- UDP-D-glucose(2-) <-> UDP-alpha-D-galactose in the intracellular. UDP-glucose 4-epimerase (EC 5.1.3.2), encoded by TNEU_RS02430 or TNEU_RS03940.
- beta-D-fructofuranose 6-phosphate(2-) <-> alpha-D-glucose 6-phosphate(2-) in the intracellular. alpha-D-Glucose 6-phosphate ketol-isomerase (EC 5.3.1.9), encoded by TNEU_RS03355.
- H(+) + alpha-D-glucose 6-phosphate(2-) + ADP <-> ATP + alpha-D-glucose in the intracellular. ATP:alpha-D-glucose 6-phosphotransferase (EC 2.7.1.1, 2.7.1.2), encoded by TNEU_RS06565.
- an oligophosphate + alpha-D-glucose <-> an oligophosphate + alpha-D-glucose 6-phosphate(2-) in the intracellular. Polyphosphate:D-glucose 6-phosphotransferase (EC 2.7.1.63), encoded by TNEU_RS06565.
- L-glutamine zwitterion + beta-D-fructofuranose 6-phosphate(2-) <-> 2-ammonio-2-deoxy-D-glucopyranose 6-phosphate(1-) + L-glutamate in the intracellular. L-glutamine:D-fructose-6-phosphate isomerase (deaminating) (EC 2.6.1.16), encoded by glmS or cobB or cobB.
- H2O + 2-ammonio-2-deoxy-D-glucopyranose 6-phosphate(1-) <-> NH4(+) + beta-D-fructofuranose 6-phosphate(2-) in the intracellular. D-glucosamine-6-phosphate aminohydrolase (ketol isomerizing) (EC 3.5.99.6), encoded by cobB or cobB or glmS.

Genes: TNEU_RS03355, TNEU_RS06565, TNEU_RS00095, TNEU_RS02440, TNEU_RS04465, TNEU_RS02430, TNEU_RS03940, glmS, cobB